Protein translocation > nucleus > nucleocytoplasmic transport > nuclear pore complex (NPC) > outer ring > scaffold nucleoporin (NUP75/85)
Lactuca sativa, MapMan bin assignment (PLAZA 5.0)

Identifier: 23.5.1.1.1.5
Parent bin: Protein translocation > nucleus > nucleocytoplasmic transport > nuclear pore complex (NPC) > outer ring

Genes assigned to this bin (1):
- Lsat_1_v5_gn_6_23120
